Organism: Streptomyces roseirectus. Proteins placed by automatic annotation (unreviewed entries).

Sub-pathway: CDP-diacylglycerol from sn-glycerol 3-phosphate
Step 3 of 3: phosphatidate cytidylyltransferase (EC 2.7.7.41). Genes: IAG44_10935 (A0A7H0IAU8)
  a 1,2-diacyl-sn-glycero-3-phosphate + CTP + H(+) = a CDP-1,2-diacyl-sn-glycerol + diphosphate [RHEA:16229]

Pathway: CDP-diacylglycerol biosynthesis (phospholipid metabolism) in Streptomyces roseirectus.
